Glyoxylate cycle in Saccharomonospora marina XMU15

Class: Carbohydrate metabolism. Proteins placed by automatic annotation (unreviewed entries).

Sub-pathway: (S)-malate from isocitrate
Step 2 of 2: malate synthase (EC 2.3.3.9). Genes: SacmaDRAFT_1326 (H5WZE3), SacmaDRAFT_3881 (H5X2U2)
  glyoxylate + acetyl-CoA + H2O = (S)-malate + CoA + H(+) [RHEA:18181]
